Organism: Populus trichocarpa
Source: MapMan bin assignment (PLAZA 5.0)

Genes assigned to this bin (2):
- LOC7465042 (protein TIC 21, chloroplastic)
- LOC7457556 (protein TIC 21, chloroplastic)

MapMan bin: Nutrient uptake > metal homeostasis > iron > iron storage > iron transporter (PIC)
Identifier: 25.4.2.4.2
Parent bin: Nutrient uptake > metal homeostasis > iron > iron storage
